Organism: Mycobacterium paraffinicum. Proteins placed by automatic annotation (unreviewed entries).

Member: 2-phospho-L-lactate transferase (EC 2.7.8.28). Genes: fbiA (BRW65_15740, A0A1Q4HTK1)
  enolpyruvoyl-2-diphospho-5'-guanosine + 7,8-didemethyl-8-hydroxy-5-deazariboflavin = dehydro coenzyme F420-0 + GMP + H(+) [RHEA:27510]
Member: phosphoenolpyruvate guanylyltransferase (EC 2.7.7.105). Genes: fbiD (BRW65_04470, A0A1Q4HZH3)
  phosphoenolpyruvate + GTP + H(+) = enolpyruvoyl-2-diphospho-5'-guanosine + diphosphate [RHEA:30519]
Member: coenzyme F420-0:L-glutamate ligase (EC 6.3.2.31); coenzyme F420-1:gamma-L-glutamate ligase (EC 6.3.2.34); dehydro coenzyme F420 reductase (EC 1.3.8.17). Genes: fbiB (BRW65_15745, A0A1Q4HTW8)
  oxidized coenzyme F420-0 + GTP + L-glutamate = oxidized coenzyme F420-1 + GDP + phosphate + H(+) [RHEA:30555]
  oxidized coenzyme F420-1 + GTP + L-glutamate = oxidized coenzyme F420-2 + GDP + phosphate + H(+) [RHEA:30523]
  oxidized coenzyme F420-0 + FMN + H(+) = dehydro coenzyme F420-0 + FMNH2 [RHEA:60360]
  oxidized coenzyme F420-(gamma-L-Glu)(n) + GTP + L-glutamate = oxidized coenzyme F420-(gamma-L-Glu)(n+1) + GDP + phosphate + H(+) [RHEA:51236]

Pathway: coenzyme F420 biosynthesis (cofactor biosynthesis) in Mycobacterium paraffinicum.
